# Protein homeostasis > ubiquitin-proteasome system > ubiquitin-fold protein deconjugation > ubiquitin deconjugation > UBP deubiquitinase activities > deubiquitinase (UBP26)

Organism: Oryza sativa Kitaake
Source: MapMan bin assignment (PLAZA 5.0)

Genes assigned to this bin (1):
- OsKitaake03g071500

Identifier: 19.2.3.1.1.11
Parent bin: Protein homeostasis > ubiquitin-proteasome system > ubiquitin-fold protein deconjugation > ubiquitin deconjugation > UBP deubiquitinase activities
